Pathway: Citrate cycle (TCA cycle) - Bipolaris sorokiniana
KEGG pathway bsc00020
Organism: Bipolaris sorokiniana (Eukaryotes > Fungi > Ascomycetes > Dothideomycetes)
Projected from a reference pathway through KEGG orthologs, so not all of it need apply to this organism.
Class: Metabolism > Carbohydrate metabolism

The citrate cycle (TCA cycle, Krebs cycle) is an important aerobic pathway for the final steps of the oxidation of carbohydrates and fatty acids. The cycle starts with acetyl-CoA, the activated form of acetate, derived from glycolysis and pyruvate oxidation for carbohydrates and from beta oxidation of fatty acids. The two-carbon acetyl group in acetyl-CoA is transferred to the four-carbon compound of oxaloacetate to form the six-carbon compound of citrate. In a series of reactions two carbons in citrate are oxidized to CO2 and the reaction pathway supplies NADH for use in the oxidative phosphorylation and other metabolic processes. The pathway also supplies important precursor metabolites including 2-oxoglutarate. At the end of the cycle the remaining four-carbon part is transformed back to oxaloacetate. According to the genome sequence data, many organisms seem to lack genes for the full cycle, but contain genes for specific segments.

## Citrate cycle, first carbon oxidation, oxaloacetate => 2-oxoglutarate (module M00010, complete in this genome)
1. Oxaloacetate + Acetyl-CoA <=> Citrate. Citrate + CoA <=> Acetyl-CoA + H2O + Oxaloacetate (R00351, EC 2.3.3.1). Catalysed by citrate synthase: COCSADRAFT_76504, COCSADRAFT_258604.
2. Citrate <=> Isocitrate. Citrate <=> cis-Aconitate + H2O (R01325, EC 4.2.1.3). Catalysed by aconitate hydratase: COCSADRAFT_135242. Then: Isocitrate <=> cis-Aconitate + H2O (R01900, EC 4.2.1.3). Catalysed by aconitate hydratase: COCSADRAFT_135242. Alternatively: Citrate <=> Isocitrate (R01324, EC 4.2.1.3). Catalysed by aconitate hydratase: COCSADRAFT_135242.
3. Isocitrate => 2-Oxoglutarate. Isocitrate + NADP+ <=> Oxalosuccinate + NADPH + H+ (R01899, EC 1.1.1.42). Catalysed by isocitrate dehydrogenase: COCSADRAFT_132669. Then: Oxalosuccinate <=> 2-Oxoglutarate + CO2 (R00268, EC 1.1.1.42). Catalysed by isocitrate dehydrogenase: COCSADRAFT_132669. Alternatively: Isocitrate + NADP+ <=> 2-Oxoglutarate + CO2 + NADPH + H+ (R00267, EC 1.1.1.42). Catalysed by isocitrate dehydrogenase: COCSADRAFT_132669. Alternatively: Isocitrate + NAD+ <=> 2-Oxoglutarate + CO2 + NADH + H+ (R00709, EC 1.1.1.41). Catalysed by isocitrate dehydrogenase (NAD+): COCSADRAFT_173465, COCSADRAFT_38420.

## Citrate cycle (TCA cycle, Krebs cycle) (module M00009, partly present)
1. Acetyl-CoA + Oxaloacetate <=> Citrate. Reaction R00351 (COCSADRAFT_76504, COCSADRAFT_258604), as in step 1 of module M00010.
2. Citrate <=> Isocitrate. Reaction R01325 (COCSADRAFT_135242), as in step 2 of module M00010. Then: Reaction R01900 (COCSADRAFT_135242), as in step 2 of module M00010. Alternatively: Reaction R01324 (COCSADRAFT_135242), as in step 2 of module M00010.
3. Isocitrate => 2-Oxoglutarate. Reaction R01899 (COCSADRAFT_132669), as in step 3 of module M00010. Then: Reaction R00268 (COCSADRAFT_132669), as in step 3 of module M00010. Alternatively: Reaction R00267 (COCSADRAFT_132669), as in step 3 of module M00010. Alternatively: Reaction R00709 (COCSADRAFT_173465, COCSADRAFT_38420), as in step 3 of module M00010.
4. 2-Oxoglutarate + Enzyme N6-(lipoyl)lysine => [Dihydrolipoyllysine-residue succinyltransferase] S-succinyldihydrolipoyllysine. 2-Oxoglutarate + Thiamin diphosphate <=> 3-Carboxy-1-hydroxypropyl-ThPP + CO2 (R00621, EC 1.2.4.2). Catalysed by 2-oxoglutarate dehydrogenase E1 component: COCSADRAFT_178113. Then: 3-Carboxy-1-hydroxypropyl-ThPP + Enzyme N6-(lipoyl)lysine <=> [Dihydrolipoyllysine-residue succinyltransferase] S-succinyldihydrolipoyllysine + Thiamin diphosphate (R03316, EC 1.2.4.2). Catalysed by 2-oxoglutarate dehydrogenase E1 component: COCSADRAFT_178113. Alternatively: 2-Oxoglutarate + Enzyme N6-(lipoyl)lysine <=> [Dihydrolipoyllysine-residue succinyltransferase] S-succinyldihydrolipoyllysine + CO2 (R01700, EC 1.2.4.2). Catalysed by 2-oxoglutarate dehydrogenase E1 component: COCSADRAFT_178113.
5. [Dihydrolipoyllysine-residue succinyltransferase] S-succinyldihydrolipoyllysine <=> Succinyl-CoA + Enzyme N6-(dihydrolipoyl)lysine. Succinyl-CoA + Enzyme N6-(dihydrolipoyl)lysine <=> CoA + [Dihydrolipoyllysine-residue succinyltransferase] S-succinyldihydrolipoyllysine (R02570, EC 2.3.1.61). Catalysed by 2-oxoglutarate dehydrogenase E2 component (dihydrolipoamide succinyltransferase): COCSADRAFT_109323.
6. Enzyme N6-(dihydrolipoyl)lysine <=> Enzyme N6-(lipoyl)lysine. Reaction R07618. No gene is listed for this step.
7. Succinyl-CoA <=> Succinate. GTP + Succinate + CoA <=> GDP + Orthophosphate + Succinyl-CoA (R00432, EC 6.2.1.4). Catalysed by succinyl-CoA synthetase alpha subunit: COCSADRAFT_34282, COCSADRAFT_177261; succinyl-CoA synthetase beta subunit: COCSADRAFT_124698. Alternatively: ITP + Succinate + CoA <=> IDP + Orthophosphate + Succinyl-CoA (R00727, EC 6.2.1.4). Catalysed by succinyl-CoA synthetase alpha subunit: COCSADRAFT_34282, COCSADRAFT_177261; succinyl-CoA synthetase beta subunit: COCSADRAFT_124698.
8. Succinate <=> Fumarate. Quinone + Succinate <=> Hydroquinone + Fumarate (R02164, EC 1.3.5.1). Catalysed by succinate dehydrogenase (ubiquinone) flavoprotein subunit: COCSADRAFT_120336, COCSADRAFT_166012; succinate dehydrogenase (ubiquinone) iron-sulfur subunit: COCSADRAFT_122288; succinate dehydrogenase (ubiquinone) cytochrome b560 subunit: COCSADRAFT_340668, COCSADRAFT_34123; succinate dehydrogenase (ubiquinone) membrane anchor subunit: COCSADRAFT_203527.
9. Fumarate <=> (S)-Malate. (S)-Malate <=> Fumarate + H2O (R01082, EC 4.2.1.2). Catalysed by fumarate hydratase, class II: COCSADRAFT_142465.
10. (S)-Malate <=> Oxaloacetate. (S)-Malate + NAD+ <=> Oxaloacetate + NADH + H+ (R00342, EC 1.1.1.37). Catalysed by malate dehydrogenase: COCSADRAFT_38228, COCSADRAFT_34301.

## Further reactions
  Pyruvate + Thiamin diphosphate => 2-(alpha-Hydroxyethyl)thiamine diphosphate. Pyruvate + Thiamin diphosphate <=> 2-(alpha-Hydroxyethyl)thiamine diphosphate + CO2 (R00014, EC 1.2.4.1). Catalysed by pyruvate dehydrogenase E1 component subunit alpha: COCSADRAFT_190762; pyruvate dehydrogenase E1 component subunit beta: COCSADRAFT_184074.
  2-(alpha-Hydroxyethyl)thiamine diphosphate + Enzyme N6-(lipoyl)lysine <=> [Dihydrolipoyllysine-residue acetyltransferase] S-acetyldihydrolipoyllysine + Thiamin diphosphate (R03270, EC 1.2.4.1). Catalysed by pyruvate dehydrogenase E1 component subunit alpha: COCSADRAFT_190762; pyruvate dehydrogenase E1 component subunit beta: COCSADRAFT_184074.
  [Dihydrolipoyllysine-residue acetyltransferase] S-acetyldihydrolipoyllysine <=> Acetyl-CoA + Enzyme N6-(dihydrolipoyl)lysine. Acetyl-CoA + Enzyme N6-(dihydrolipoyl)lysine <=> CoA + [Dihydrolipoyllysine-residue acetyltransferase] S-acetyldihydrolipoyllysine (R02569, EC 2.3.1.12). Catalysed by pyruvate dehydrogenase E2 component (dihydrolipoyllysine-residue acetyltransferase): COCSADRAFT_222152.
  Acetyl-CoA + Oxaloacetate <=> Citrate. ATP + Citrate + CoA <=> ADP + Orthophosphate + Acetyl-CoA + Oxaloacetate (R00352, EC 2.3.3.8). Catalysed by ATP citrate (pro-S)-lyase: COCSADRAFT_231768, COCSADRAFT_148232.
  Oxaloacetate => Phosphoenolpyruvate. ATP + Oxaloacetate <=> ADP + Phosphoenolpyruvate + CO2 (R00341, EC 4.1.1.49). Catalysed by phosphoenolpyruvate carboxykinase (ATP): COCSADRAFT_79334.
  Pyruvate => Oxaloacetate. ATP + Pyruvate + HCO3- <=> ADP + Orthophosphate + Oxaloacetate (R00344, EC 6.4.1.1). Catalysed by pyruvate carboxylase: COCSADRAFT_38783.

## Modules complete in this genome
  Citrate cycle, first carbon oxidation, oxaloacetate => 2-oxoglutarate (M00010)
  Gluconeogenesis, oxaloacetate => fructose-6P (M00003)
